A KEGG organism pathway
Organism: Hyaena hyaena (striped hyena) (Eukaryotes > Animals > Mammals > Carnivora)
Derived from the reference map by orthology, which does not show that the pathway is active here.

[Genes]
* PIKFYVE (120237361): 1-phosphatidylinositol 3-phosphate 5-kinase isoform X1 [K00921; EC 2.7.1.150]
* LIPA (120223788): lysosomal acid lipase/cholesteryl ester hydrolase [K01052; EC 3.1.1.13]
* PPT2 (120221859): palmitoyl-protein thioesterase [K01074; EC 3.1.2.22]
* PPT1 (120247882): palmitoyl-protein thioesterase [K01074; EC 3.1.2.22]
* NAGPA (120236508): N-acetylglucosamine-1-phosphodiester alpha-N-acetylglucosaminidase [K01125; EC 3.1.4.45]
* GALNS (120228057): N-acetylgalactosamine-6-sulfatase [K01132; EC 3.1.6.4]
* ARSA (120234987): arylsulfatase A [K01134; EC 3.1.6.8]
* ARSB (120242010): arylsulfatase B [K01135; EC 3.1.6.12]
* IDS (120227028): iduronate 2-sulfatase [K01136; EC 3.1.6.13]
* GNS (120233154): N-acetylglucosamine-6-sulfatase [K01137; EC 3.1.6.14]
* DNASE2B (120241650): deoxyribonuclease II [K01158; EC 3.1.22.1]
* DNASE2 (120245286): deoxyribonuclease II [K01158; EC 3.1.22.1]
* NEU1 (120221925): sialidase-1 [K01186; EC 3.2.1.18]
* GLA (120220881): alpha-galactosidase A isoform X1 [K01189; EC 3.2.1.22]
* MANBA (120222818): beta-mannosidase [K01192; EC 3.2.1.25]
* GUSB (120235683): beta-glucuronidase [K01195; EC 3.2.1.31]
* HYAL1 (120229281): hyaluronidase-1 isoform X1 [K01197; EC 3.2.1.35]
* 120236730: hyaluronidase PH-20-like [K01197; EC 3.2.1.35]
* 120236736: hyaluronidase-1-like isoform X1 [K01197; EC 3.2.1.35]
* GBA1 (120244687): glucosylceramidase [K01201; EC 3.2.1.45]
* GALC (120232070): galactosylceramidase [K01202; EC 3.2.1.46]
* NAGA (120235028): alpha-N-acetylgalactosaminidase [K01204; EC 3.2.1.49]
* NAGLU (120248443): alpha-N-acetylglucosaminidase [K01205; EC 3.2.1.50]
* FUCA2 (120231008): plasma alpha-L-fucosidase isoform X1 [K01206; EC 3.2.1.51]
* FUCA1 (120232693): tissue alpha-L-fucosidase [K01206; EC 3.2.1.51]
* IDUA (120222520): L-iduronidase [K01217; EC 3.2.1.76]
* CTSC (120246242): dipeptidyl peptidase 1 isoform X1 [K01275; EC 3.4.14.1]
* TPP1 (120221444): tripeptidyl-peptidase 1 [K01279; EC 3.4.14.9]
* 120246988: cathepsin G-like [K01319; EC 3.4.21.20]
* CTSB (120222043): cathepsin B isoform X1 [K01363; EC 3.4.22.1]
* 120224186: procathepsin L-like [K01365; EC 3.4.22.15]
* 120224188: procathepsin L-like isoform X1 [K01365; EC 3.4.22.15]
* 120224189: procathepsin L-like isoform X1 [K01365; EC 3.4.22.15]
* 120224190: procathepsin L-like [K01365; EC 3.4.22.15]
* 120224191: LOW QUALITY PROTEIN: procathepsin L-like [K01365; EC 3.4.22.15]
* 120224193: procathepsin L-like [K01365; EC 3.4.22.15]
* 120226506: procathepsin L isoform X1 [K01365; EC 3.4.22.15]
* 120226507: procathepsin L-like [K01365; EC 3.4.22.15]
* CTSV (120240822): cathepsin L2 [K01365; EC 3.4.22.15]
* CTSH (120249214): pro-cathepsin H [K01366; EC 3.4.22.16]
* CTSS (120241248): cathepsin S [K01368; EC 3.4.22.27]
* LGMN (120232097): legumain [K01369; EC 3.4.22.34]
* CTSK (120241249): cathepsin K [K01371; EC 3.4.22.38]
* CTSF (120240224): cathepsin F isoform X1 [K01373; EC 3.4.22.41]
* CTSO (120221371): cathepsin O isoform X1 [K01374; EC 3.4.22.42]
* CTSD (120225514): cathepsin D [K01379; EC 3.4.23.5]
* CTSE (120228843): cathepsin E isoform X1 [K01382; EC 3.4.23.34]
* AGA (120222109): N4-(beta-N-acetylglucosaminyl)-L-asparaginase [K01444; EC 3.5.1.26]
* SGSH (120228151): N-sulfoglucosamine sulfohydrolase [K01565; EC 3.10.1.1]
* ATP6V1H (120224220): V-type proton ATPase subunit H isoform X1 [K02144]
* ATP6V1A (120248329): V-type proton ATPase catalytic subunit A [K02145; EC 7.1.2.2]
* ATP6V0D1 (120224274): V-type proton ATPase subunit d 1 [K02146]
* ATP6V0D2 (120246135): V-type proton ATPase subunit d 2 [K02146]
* ATP6V1B2 (120234008): V-type proton ATPase subunit B, brain isoform [K02147]
* ATP6V1B1 (120236666): V-type proton ATPase subunit B, kidney isoform [K02147]
* ATP6V1C2 (120231137): V-type proton ATPase subunit C 2 isoform X1 [K02148]
* ATP6V1C1 (120232873): V-type proton ATPase subunit C 1 [K02148]
* 120235560: V-type H+-transporting ATPase subunit D [K02149]
* ATP6V1D (120237421): V-type proton ATPase subunit D [K02149]
* ATP6V1E2 (120241028): V-type proton ATPase subunit E 2 [K02150]
* ATP6V1E1 (120243760): V-type proton ATPase subunit E 1 [K02150]
* ATP6V1F (120239438): V-type proton ATPase subunit F [K02151]
* ATP6V1G3 (120220012): V-type proton ATPase subunit G 3 [K02152]
* ATP6V1G2 (120221915): V-type proton ATPase subunit G 2 isoform X1 [K02152]
* ATP6V1G1 (120236984): V-type proton ATPase subunit G 1 [K02152]
* 120242958: V-type H+-transporting ATPase subunit G [K02152]
* ATP6V0E1 (120234094): V-type proton ATPase subunit e 1 [K02153]
* ATP6V0E2 (120246428): V-type proton ATPase subunit e 2 [K02153]
* ATP6V0A4 (120232981): V-type proton ATPase 116 kDa subunit a [K02154]
* ATP6V0A2 (120233319): V-type proton ATPase 116 kDa subunit a2 [K02154]
* TCIRG1 (120233910): V-type proton ATPase 116 kDa subunit a3 [K02154]
* ATP6V0A1 (120248437): V-type proton ATPase 116 kDa subunit a1 isoform X1 [K02154]
* ATP6V0C (120241589): V-type proton ATPase 16 kDa proteolipid subunit [K02155]
* ATP6V0B (120236099): V-type proton ATPase 21 kDa proteolipid subunit [K03661]
* ATP6AP1 (120226624): V-type proton ATPase subunit S1 [K03662]
* LAMTOR3 (120220784): ragulator complex protein LAMTOR3 [K04370]
* 120245727: ragulator complex protein LAMTOR3 [K04370]
* CLTA (120233503): clathrin light chain A isoform X1 [K04644]
* CLTB (120236787): clathrin light chain B isoform X1 [K04645]
* CLTCL1 (120238835): clathrin heavy chain 2 [K04646]
* CLTC (120241917): clathrin heavy chain 1 isoform X1 [K04646]
* MCOLN1 (120244840): mucolipin-1 [K04992]
* MCOLN2 (120241644): mucolipin-2 isoform X1 [K04993]
* MCOLN3 (120241652): mucolipin-3 isoform X1 [K04994]
* CLCN7 (120241506): chloride channel 7 [K05016]
* TLR3 (120237778): toll-like receptor 3 [K05401]
* TLR7 (120233135): toll-like receptor 7 [K05404]
* ABCA2 (120226442): ATP-binding cassette, subfamily A (ABC1), member 2 [K05642]
* ABCA5 (120230253): ATP-binding cassette, subfamily A (ABC1), member 5 [K05648]
* ABCB9 (120222767): ATP-binding cassette, subfamily B (MDR/TAP), member 9 [K05656]
* PLA2G15 (120225363): lysophospholipase III [K06129; EC 3.1.1.5]
* CD63 (120219966): CD63 antigen [K06497]
* CD68 (120231418): CD68 antigen [K06501]
* LAMP2 (120223380): lysosome-associated membrane glycoprotein 2 isoform X1 [K06528]
* LAMP1 (120228331): lysosome-associated membrane glycoprotein 1 isoform X1 [K06528]
* CD164 (120235202): CD164 antigen [K06546]
* LAMP3 (120238538): lysosomal-associated membrane protein 3 [K06562]
* IGF2R (120223340): cation-independent mannose-6-phosphate receptor [K06564]
* MTOR (120233604): serine/threonine-protein kinase mTOR [K07203; EC 2.7.11.1]
* RPTOR (120228136): regulatory associated protein of mTOR [K07204]
* RAB7A (120242700): ras-related protein Rab-7a [K07897; EC 3.6.5.2]
* ARL8A (120228932): ADP-ribosylation factor-like protein 8A isoform X1 [K07955]
* ARL8B (120237129): ADP-ribosylation factor-like protein 8B [K07955]
* SLC2A6 (120247297): MFS transporter, SP family, solute carrier family 2 (facilitated glucose transporter), member 6 [K08144]
* GNPTAB (120245435): UDP-N-acetylglucosamine-lysosomal-enzyme [K08239; EC 2.7.8.17]
* MLST8 (120241586): target of rapamycin complex subunit LST8 [K08266]
* BLOC1S4 (120231801): biogenesis of lysosome-related organelles complex 1 subunit 4 [K08366]
* STX17 (120248283): syntaxin-17 [K08491]
* SNAP29 (120238844): synaptosomal-associated protein 29 [K08509]
* VAMP8 (120220492): vesicle-associated membrane protein 8 [K08512]
* VAMP7 (120225410): vesicle-associated membrane protein 7 [K08515]
* 120246470: vesicle-associated membrane protein 714-like isoform X1 [K08515]
* NAPSA (120239916): napsin-A [K08565; EC 3.4.23.-]
* CTSZ (120234857): cathepsin Z [K08568; EC 3.4.18.1]
* CTSW (120240188): cathepsin W [K08569; EC 3.4.22.-]
* TFE3 (120221021): transcription factor E3 [K09105]
* MITF (120230831): microphthalmia-associated transcription factor isoform X1 [K09455]
* GNPTG (120241565): N-acetylglucosamine-1-phosphate transferase, gamma subunit [K10087]
* M6PR (120222709): cation-dependent mannose-6-phosphate receptor [K10089]
* 120239421: toll-like receptor 9 isoform X1 [K10161]
* TLR8 (120233136): toll-like receptor 8 [K10170]
* HGSNAT (120234019): heparan-alpha-glucosaminide N-acetyltransferase [K10532; EC 2.3.1.78]
* TELO2 (120241608): telomere length regulation protein TEL2 homolog [K11137]
* AP2A2 (120223407): AP-2 complex subunit alpha-2 isoform X1 [K11824]
* AP2A1 (120243961): AP-2 complex subunit alpha-1 isoform X1 [K11824]
* 120219720: AP-2 complex subunit beta-1 [K11825]
* AP2B1 (120224387): AP-2 complex subunit beta isoform X1 [K11825]
* AP2M1 (120238096): AP-2 complex subunit mu isoform X1 [K11826]
* AP2S1 (120243829): AP-2 complex subunit sigma [K11827]
* SLC17A5 (120242947): MFS transporter, ACS family, solute carrier family 17 (sodium-dependent inorganic phosphate cotransporter), member 5 [K12301]
* ENTPD4 (120239466): ectonucleoside triphosphate diphosphohydrolase 4 isoform X1 [K12305; EC 3.6.1.6]
* MFSD8 (120248076): MFS transporter, DHA1 family, ceroid-lipofuscinosis neuronal protein 7 [K12307]
* GLB1 (120246256): beta-galactosidase [K12309; EC 3.2.1.23]
* MAN2B1 (120245274): lysosomal alpha-mannosidase [K12311; EC 3.2.1.24]
* GAA (120228199): lysosomal alpha-glucosidase isoform X1 [K12316; EC 3.2.1.20]
* SLC11A1 (120232440): natural resistance-associated macrophage protein 1 [K12347]
* ASAH1 (120248089): acid ceramidase [K12348; EC 3.5.1.23]
* SMPD1 (120221467): sphingomyelin phosphodiesterase [K12350; EC 3.1.4.12]
* CLN6 (120221714): ceroid-lipofuscinosis neuronal protein 6 [K12359]
* CLN8 (120225281): ceroid-lipofuscinosis neuronal protein 8 [K12360]
* HEXA (120235507): beta-hexosaminidase subunit alpha [K12373; EC 3.2.1.52]
* HEXB (120238369): beta-hexosaminidase subunit beta [K12373; EC 3.2.1.52]
* PSAP (120247575): prosaposin isoform X1 [K12382]
* GM2A (120236578): ganglioside GM2 activator [K12383]
* SCARB2 (120231092): lysosome membrane protein 2 [K12384]
* NPC1 (120221161): Niemann-Pick C1 protein [K12385]
* CTNS (120224755): cystinosin [K12386]
* LAPTM4A (120222390): lysosomal-associated transmembrane protein [K12387]
* LAPTM5 (120232681): lysosomal-associated transmembrane protein [K12387]
* LAPTM4B (120247535): lysosomal-associated transmembrane protein [K12387]
* SORT1 (120244503): sortilin [K12388]
* CLN3 (120242273): battenin [K12389]
* CLN5 (120245400): ceroid-lipofuscinosis neuronal protein 5 [K12390]
* AP1G1 (120223586): AP-1 complex subunit gamma-1 isoform X1 [K12391]
* AP1G2 (120247021): AP-1 complex subunit gamma-like 2 isoform X1 [K12391]
* AP1B1 (120227454): AP-1 complex subunit beta-1 isoform X1 [K12392]
* AP1M1 (120239191): AP-1 complex subunit mu-1 [K12393]
* AP1M2 (120244488): AP-1 complex subunit mu-2 isoform X1 [K12393]
* AP1S2 (120232929): AP-1 complex subunit sigma-2 isoform X1 [K12394]
* AP1S1 (120239266): AP-1 complex subunit sigma-1A [K12394]
* AP1S3 (120234833): AP-1 complex subunit sigma-3 [K12395]
* AP3D1 (120242314): AP-3 complex subunit delta [K12396]
* AP3B2 (120220211): AP-3 complex subunit beta [K12397]
* AP3B1 (120242002): AP-3 complex subunit beta [K12397]
* AP3M1 (120233764): AP-3 complex subunit mu [K12398]
* AP3M2 (120234030): AP-3 complex subunit mu [K12398]
* 120221733: LOW QUALITY PROTEIN: AP-3 complex subunit sigma-1-like [K12399]
* AP4E1 (120235029): AP-4 complex subunit epsilon-1 [K12400]
* AP4B1 (120243074): AP-4 complex subunit beta-1 [K12401]
* AP4M1 (120225530): AP-4 complex subunit mu-1 [K12402]
* AP4S1 (120241776): AP-4 complex subunit sigma-1 [K12403]
* GGA3 (120228162): ADP-ribosylation factor-binding protein GGA [K12404]
* GGA2 (120233271): ADP-ribosylation factor-binding protein GGA [K12404]
* GGA1 (120241141): ADP-ribosylation factor-binding protein GGA [K12404]
* CTSA (120243285): lysosomal protective protein [K13289; EC 3.4.16.5]
* NPC2 (120231987): Niemann-Pick C2 protein [K13443]
* SUMF1 (120237143): formylglycine-generating enzyme [K13444; EC 1.8.3.7]
* TPCN2 (120233904): two pore calcium channel protein 2 isoform X1 [K14077]
* SLC36A4 (120224142): solute carrier family 36 (proton-coupled amino acid transporter) [K14209]
* SLC36A2 (120236574): solute carrier family 36 (proton-coupled amino acid transporter) [K14209]
* SLC36A3 (120236576): solute carrier family 36 (proton-coupled amino acid transporter) [K14209]
* SLC36A1 (120236604): solute carrier family 36 (proton-coupled amino acid transporter) [K14209]
* ACP5 (120244414): tartrate-resistant acid phosphatase type 5 [K14379; EC 3.1.3.2]
* ACP2 (120228477): lysosomal acid phosphatase [K14410; EC 3.1.3.2]
* SLC15A4 (120243445): solute carrier family 15 (peptide/histidine transporter), member 3/4 [K14638]
* SLC15A3 (120246160): solute carrier family 15 (peptide/histidine transporter), member 3/4 [K14638]
* SLC38A9 (120239971): solute carrier family 38 (sodium-coupled neutral amino acid transporter), member 9 [K14995]
* SLC29A1 (120231244): solute carrier family 29 (equilibrative nucleoside transporter), member 1/2/3 [K15014]
* SLC29A2 (120240199): solute carrier family 29 (equilibrative nucleoside transporter), member 1/2/3 [K15014]
* SLC29A3 (120247582): solute carrier family 29 (equilibrative nucleoside transporter), member 1/2/3 [K15014]
* TFEB (120238739): transcription factor EB [K15590]
* AKT1S1 (120240444): proline-rich AKT1 substrate 1 [K16184]
* RRAGB (120226818): Ras-related GTP-binding protein A/B [K16185]
* RRAGA (120239897): Ras-related GTP-binding protein A/B [K16185]
* RRAGD (120231883): Ras-related GTP-binding protein C/D [K16186]
* RRAGC (120239926): Ras-related GTP-binding protein C/D [K16186]
* LAMTOR5 (120244523): ragulator complex protein LAMTOR5 [K16344]
* BLOC1S2 (120243181): biogenesis of lysosome-related organelles complex 1 subunit 2 [K16750]
* TPCN1 (120234415): two pore calcium channel protein 1 [K16896]
* VPS26A (120232498): vacuolar protein sorting-associated protein 26A isoform X1 [K18466]
* VPS26B (120246316): vacuolar protein sorting-associated protein 26B [K18466]
* 120219980: vacuolar protein sorting-associated protein 29 [K18467]
* VPS29 (120245140): vacuolar protein sorting-associated protein 29 isoform X1 [K18467]
* VPS35 (120238075): vacuolar protein sorting-associated protein 35 [K18468]
* AP5B1 (120240125): AP-5 complex subunit beta-1 [K19022]
* AP5M1 (120247281): AP-5 complex subunit mu-1 isoform X1 [K19023]
* AP5S1 (120225795): AP-5 complex subunit sigma-1 isoform X1 [K19024]
* AP5Z1 (120228047): AP-5 complex subunit zeta-1 isoform X1 [K19025]
* SPG11 (120243836): spatacsin isoform X1 [K19026]
* ZFYVE26 (120237434): zinc finger FYVE domain-containing protein 26 isoform X1 [K19027]
* LITAF (120232717): lipopolysaccharide-induced tumor necrosis factor-alpha factor [K19363]
* VPS13C (120222463): vacuolar protein sorting-associated protein 13A/C [K19525]
* VPS13A (120238449): vacuolar protein sorting-associated protein 13A/C [K19525]
* SNAPIN (120221491): SNARE-associated protein Snapin [K20002]
* OSBPL1A (120220678): oxysterol-binding protein-related protein 1/2 [K20174]
* OSBPL2 (120234932): oxysterol-binding protein-related protein 1/2 [K20174]
* VPS11 (120230009): vacuolar protein sorting-associated protein 11 homolog [K20179]
* VPS16 (120226046): vacuolar protein sorting-associated protein 16 homolog isoform X1 [K20180]
* VPS18 (120232286): vacuolar protein sorting-associated protein 18 homolog [K20181]
* VPS33A (120248056): vacuolar protein sorting-associated protein 33A isoform X1 [K20182]
* VPS39 (120232205): vam6/Vps39-like protein [K20183]
* VPS41 (120224894): vacuolar protein sorting-associated protein 41 homolog [K20184]
* BLOC1S1 (120219946): biogenesis of lysosome-related organelles complex 1 subunit 1 [K20185]
* BLOC1S5 (120246804): biogenesis of lysosome-related organelles complex 1 subunit 5 [K20187]
* BLOC1S6 (120243828): biogenesis of lysosome-related organelles complex 1 subunit 6 [K20188]
* DTNBP1 (120244756): dysbindin [K20189]
* LAMTOR1 (120245115): ragulator complex protein LAMTOR1 [K20397]
* LAMTOR2 (120244660): ragulator complex protein LAMTOR2 [K20398]
* LAMTOR4 (120223673): ragulator complex protein LAMTOR4 [K20399]
* DEPTOR (120228672): DEP domain-containing mTOR-interacting protein [K20402]
* TTI1 (120228638): TELO2-interacting protein 1 homolog isoform X1 [K20403]
* OSBP (120240334): oxysterol-binding protein 1 [K20456]
* OSBPL3 (120223587): oxysterol-binding protein-related protein 3/6/7 [K20463]
* OSBPL6 (120224239): oxysterol-binding protein-related protein 3/6/7 [K20463]
* OSBPL7 (120229137): oxysterol-binding protein-related protein 3/6/7 [K20463]
* OSBPL5 (120233905): oxysterol-binding protein-related protein 5 [K20464]
* KXD1 (120229303): KxDL motif-containing protein 1 [K20818]
* BORCS5 (120236894): BLOC-1 related complex subunit 5 [K20819]
* BORCS6 (120231354): BLOC-1 related complex subunit 6 [K20820]
* BORCS7 (120239618): BLOC-1 related complex subunit 7 [K20821]
* BORCS8 (120229251): BLOC-1 related complex subunit 8 [K20822]
* SLC11A2 (120237890): natural resistance-associated macrophage protein 2 isoform X1 [K21398]
* FIG4 (120235235): phosphatidylinositol 3,5-bisphosphate 5-phosphatase [K22913; EC 3.1.3.-]
* PLEKHM1 (120227153): pleckstrin homology domain-containing family M member 1 isoform X1 [K23282]
* 120237742: pleckstrin homology domain-containing family M member 1-like isoform X1 [K23282]
* OSTM1 (120235236): osteopetrosis-associated transmembrane protein 1 (chloride channel 7 beta subunit) [K23863]
* DMXL2 (120235009): rabconnectin-3a [K24155]
* DMXL1 (120240238): rabconnectin-3a [K24155]
* ROGDI (120236453): protein rogdi [K24628]
* WDR7 (120230770): rabconnectin-3b [K24738]
* TMEM175 (120222524): TMEM175 potassium channel family protein [K24915]
* NCOA7 (120248886): nuclear receptor coactivator 7 [K25442]
* LYSET (120220226): lysosomal enzyme trafficking factor [K26747]
* GPR155 (120236432): lysosomal cholesterol signaling protein [K28455]

The pathway described above: Lysosome - Hyaena hyaena (striped hyena)
KEGG pathway hhv04142
Class: Cellular Processes > Transport and catabolism
